RNA processing > RNA modification > thiolation > CTU1-URM1 pathway
Zostera marina, MapMan bin assignment (PLAZA 5.0)

Identifier: 16.5.5.1
Parent bin: RNA processing > RNA modification > thiolation
Child terms with annotated genes: RNA processing > RNA modification > thiolation > CTU1-URM1 pathway > mercaptopyruvate sulfurtransferase (MST/RDH) (3); RNA processing > RNA modification > thiolation > CTU1-URM1 pathway > sulfur carrier protein (URM1) (1); RNA processing > RNA modification > thiolation > CTU1-URM1 pathway > adenylyltransferase (CNX5) (1); RNA processing > RNA modification > thiolation > CTU1-URM1 pathway > CTU1-CTU2 tRNA thiouridylase complex (2)

RNA processing > RNA modification > thiolation > CTU1-URM1 pathway > mercaptopyruvate sulfurtransferase (MST/RDH) (3):
- Zosma05g19670
- Zosma02g23650
- Zosma01g15310

RNA processing > RNA modification > thiolation > CTU1-URM1 pathway > sulfur carrier protein (URM1) (1):
Zosma01g24690

RNA processing > RNA modification > thiolation > CTU1-URM1 pathway > adenylyltransferase (CNX5) (1):
- Zosma03g32950

RNA processing > RNA modification > thiolation > CTU1-URM1 pathway > CTU1-CTU2 tRNA thiouridylase complex (2):
Zosma05g31830, Zosma03g02250
